L-tryptophan biosynthesis in Chryseobacterium taichungense

Class: Amino-acid biosynthesis. Proteins placed by automatic annotation (unreviewed entries).

Sub-pathway: L-tryptophan from chorismate
Step 2 of 5: anthranilate phosphoribosyltransferase (EC 2.4.2.18). Genes: trpD (SAMN05421856_11352, A0A1H8DIQ8)
  N-(5-phospho-beta-D-ribosyl)anthranilate + diphosphate = 5-phospho-alpha-D-ribose 1-diphosphate + anthranilate [RHEA:11768]
Step 3 of 5: phosphoribosylanthranilate isomerase (EC 5.3.1.24). Genes: trpF (SAMN05421856_11350, A0A1H8DGC6)
  N-(5-phospho-beta-D-ribosyl)anthranilate = 1-(2-carboxyphenylamino)-1-deoxy-D-ribulose 5-phosphate [RHEA:21540]
Step 4 of 5: indole-3-glycerol-phosphate synthase (EC 4.1.1.48). Genes: trpC (SAMN05421856_11351, A0A1H8DGL3)
  1-(2-carboxyphenylamino)-1-deoxy-D-ribulose 5-phosphate + H(+) = (1S,2R)-1-C-(indol-3-yl)glycerol 3-phosphate + CO2 + H2O [RHEA:23476]
Step 5 of 5: tryptophan synthase (EC 4.2.1.20). Genes: trpA (SAMN05421856_11346, A0A1H8DG77), trpB (SAMN05421856_11348, A0A1H8DG97)
  (1S,2R)-1-C-(indol-3-yl)glycerol 3-phosphate + L-serine = D-glyceraldehyde 3-phosphate + L-tryptophan + H2O [RHEA:10532]
